GDP-L-fucose biosynthesis via de novo pathway in Alpinimonas psychrophila

Class: Nucleotide-sugar biosynthesis. Proteins placed by automatic annotation (unreviewed entries).

Sub-pathway: GDP-L-fucose from GDP-alpha-D-mannose
Step 2 of 2: GDP-L-fucose synthase (EC 1.1.1.271). Genes: fcl (FB555_001356, A0A7W3JU51)
  GDP-beta-L-fucose + NADP(+) = GDP-4-dehydro-alpha-D-rhamnose + NADPH + H(+) [RHEA:18885]
